# Multi-process regulation > PEB protein-dependent signalling > regulatory protein (PEBP)

Organism: Cucumis sativus L.
Source: MapMan bin assignment (PLAZA 5.0)

Genes assigned to this bin (7):
CsaV3_3G037190, CsaV3_1G044210, CsaV3_6G014990, CsaV3_3G038840, CsaV3_1G011710, CsaV3_3G016930, CsaV3_6G040640

Identifier: 27.8.1
Parent bin: Multi-process regulation > PEB protein-dependent signalling
